MapMan bin: Chromatin organisation > nucleosome remodeling > SWI/SNF chromatin remodeling complexes
Species: Cucumis sativus L.
Database: MapMan bin assignment (PLAZA 5.0)
Identifier: 12.4.1
Parent bin: Chromatin organisation > nucleosome remodeling
Child terms with annotated genes: Chromatin organisation > nucleosome remodeling > SWI/SNF chromatin remodeling complexes > core modules (12); Chromatin organisation > nucleosome remodeling > SWI/SNF chromatin remodeling complexes > BAF-type modules (7); Chromatin organisation > nucleosome remodeling > SWI/SNF chromatin remodeling complexes > plant-specific components (7)

Chromatin organisation > nucleosome remodeling > SWI/SNF chromatin remodeling complexes > core modules (12):
- CsaV3_1G000390
- CsaV3_3G008840
- CsaV3_4G037680
- CsaV3_UNG115960
- CsaV3_3G015610
- CsaV3_3G014070
- CsaV3_4G028080
- CsaV3_7G006830
- CsaV3_7G023480
- CsaV3_3G027060
- CsaV3_6G038290
- CsaV3_7G030980

Chromatin organisation > nucleosome remodeling > SWI/SNF chromatin remodeling complexes > BAF-type modules (7):
CsaV3_1G018430 CsaV3_2G003880 CsaV3_4G037340 CsaV3_6G036830 CsaV3_7G001860 CsaV3_7G019960 CsaV3_7G021900

Chromatin organisation > nucleosome remodeling > SWI/SNF chromatin remodeling complexes > plant-specific components (7):
- CsaV3_1G005880
- CsaV3_1G030980
- CsaV3_2G031700
- CsaV3_3G002610
- CsaV3_3G011040
- CsaV3_3G012740
- CsaV3_5G038500
